TCF15: predicted functional interactions
Reactome functional interaction network. Organism: Homo sapiens.

TCF15 has a predicted functional interaction (classifier score) with TCF3 (0.93).